2-deoxy-D-ribose 1-phosphate degradation in Anaerosporomusa subterranea

Class: Carbohydrate degradation. Proteins placed by automatic annotation (unreviewed entries).

Sub-pathway: D-glyceraldehyde 3-phosphate and acetaldehyde from 2-deoxy-alpha-D-ribose 1-phosphate
Step 2 of 2: deoxyribose-phosphate aldolase (EC 4.1.2.4). Genes: deoC (AXX12_16230, A0A154BLJ9)
  2-deoxy-D-ribose 5-phosphate = D-glyceraldehyde 3-phosphate + acetaldehyde [RHEA:12821]
